Organism: Gossypium raimondii
Source: PlantGSEA

Genes (26):
Gorai.001G169500 Gorai.001G246000 Gorai.001G264900 Gorai.002G089100 Gorai.002G145300 Gorai.003G010100 Gorai.003G069400 Gorai.003G175500 Gorai.004G275800 Gorai.005G069700 Gorai.005G073600 Gorai.005G100300 Gorai.006G064300 Gorai.007G042600 Gorai.007G076600 Gorai.007G136600 Gorai.008G122900 Gorai.008G244100 Gorai.009G019900 Gorai.009G358100 Gorai.011G019000 Gorai.011G084200 Gorai.011G204400 Gorai.011G251700 Gorai.012G054100
Gorai.013G082700

Gene set: GONG_MIR2949
Predicted targets of miR2949
